Bacteriochlorophyll biosynthesis in Amazonocrinis nigriterrae CENA67

Class: Porphyrin-containing compound metabolism. Proteins placed by automatic annotation (unreviewed entries).

Member: ferredoxin:protochlorophyllide reductase (ATP-dependent) (EC 1.3.7.7). Genes: chlB (I8748_31240, A0A8J7HVE9)
  chlorophyllide a + oxidized 2[4Fe-4S]-[ferredoxin] + 2 ADP + 2 phosphate = protochlorophyllide a + reduced 2[4Fe-4S]-[ferredoxin] + 2 ATP + 2 H2O [RHEA:28202]
